Organism: Gossypium hirsutum
Source: MapMan bin assignment (PLAZA 5.0)

Component RAD9 (2):
Gohir.A11G267700, Gohir.D11G277600

Component RAD1-LIKE (2):
Gohir.A08G154800, Gohir.D08G175300

Component HUS1 (2):
Gohir.A06G107700, Gohir.D06G120300

MapMan bin: DNA damage response > DNA damage sensing and signalling > DNA damage checkpoint activation > 9-1-1 DNA damage sensor complex
Identifier: 14.1.3.2
Parent bin: DNA damage response > DNA damage sensing and signalling > DNA damage checkpoint activation
Child terms with annotated genes: DNA damage response > DNA damage sensing and signalling > DNA damage checkpoint activation > 9-1-1 DNA damage sensor complex > component RAD9 (2); DNA damage response > DNA damage sensing and signalling > DNA damage checkpoint activation > 9-1-1 DNA damage sensor complex > component RAD1-LIKE (2); DNA damage response > DNA damage sensing and signalling > DNA damage checkpoint activation > 9-1-1 DNA damage sensor complex > component HUS1 (2)
